IMP biosynthesis via de novo pathway in Caldicellulosiruptor owensensis OL

Class: Purine metabolism. Proteins placed by automatic annotation (unreviewed entries).

Sub-pathway: IMP from 5-formamido-1-(5-phospho-D-ribosyl)imidazole-4-carboxamide
Step 1 of 1: IMP cyclohydrolase (EC 3.5.4.10); phosphoribosylaminoimidazolecarboxamide formyltransferase (EC 2.1.2.3). Genes: purH (Calow_1224, E4Q1P8)
  IMP + H2O = 5-formamido-1-(5-phospho-D-ribosyl)imidazole-4-carboxamide [RHEA:18445]
  (6R)-10-formyltetrahydrofolate + 5-amino-1-(5-phospho-beta-D-ribosyl)imidazole-4-carboxamide = 5-formamido-1-(5-phospho-D-ribosyl)imidazole-4-carboxamide + (6S)-5,6,7,8-tetrahydrofolate [RHEA:22192]

Sub-pathway: N(1)-(5-phospho-D-ribosyl)glycinamide from 5-phospho-alpha-D-ribose 1-diphosphate
Step 1 of 2: amidophosphoribosyltransferase (EC 2.4.2.14). Genes: purF (Calow_1227, E4Q1Q1)
  5-phospho-beta-D-ribosylamine + L-glutamate + diphosphate = 5-phospho-alpha-D-ribose 1-diphosphate + L-glutamine + H2O [RHEA:14905]
Step 2 of 2: phosphoribosylamine--glycine ligase (EC 6.3.4.13). Genes: purD (Calow_1223, E4Q1P7)
  5-phospho-beta-D-ribosylamine + glycine + ATP = N(1)-(5-phospho-beta-D-ribosyl)glycinamide + ADP + phosphate + H(+) [RHEA:17453]

Sub-pathway: N(2)-formyl-N(1)-(5-phospho-D-ribosyl)glycinamide from N(1)-(5-phospho-D-ribosyl)glycinamide (10-formyl THF route)
Step 1 of 1: phosphoribosylglycinamide formyltransferase 1 (EC 2.1.2.2). Genes: purN (Calow_1225, E4Q1P9)
  N(1)-(5-phospho-beta-D-ribosyl)glycinamide + (6R)-10-formyltetrahydrofolate = N(2)-formyl-N(1)-(5-phospho-beta-D-ribosyl)glycinamide + (6S)-5,6,7,8-tetrahydrofolate + H(+) [RHEA:15053]

Sub-pathway: 5-amino-1-(5-phospho-D-ribosyl)imidazole from N(2)-formyl-N(1)-(5-phospho-D-ribosyl)glycinamide
Step 1 of 2: phosphoribosylformylglycinamidine synthase (EC 6.3.5.3). Genes: purL (Calow_1228, E4Q1Q2), purS (Calow_1230, E4Q1Q4)
  N(2)-formyl-N(1)-(5-phospho-beta-D-ribosyl)glycinamide + L-glutamine + ATP + H2O = 2-formamido-N(1)-(5-O-phospho-beta-D-ribosyl)acetamidine + L-glutamate + ADP + phosphate + H(+) [RHEA:17129]
Step 1 of 2: phosphoribosylformylglycinamidine synthase (EC 6.3.5.3); glutaminase (EC 3.5.1.2). Genes: purQ (Calow_1229, E4Q1Q3)
  N(2)-formyl-N(1)-(5-phospho-beta-D-ribosyl)glycinamide + L-glutamine + ATP + H2O = 2-formamido-N(1)-(5-O-phospho-beta-D-ribosyl)acetamidine + L-glutamate + ADP + phosphate + H(+) [RHEA:17129]
  L-glutamine + H2O = L-glutamate + NH4(+) [RHEA:15889]
Step 2 of 2: phosphoribosylformylglycinamidine cyclo-ligase (EC 6.3.3.1). Genes: purM (Calow_1226, E4Q1Q0)
  2-formamido-N(1)-(5-O-phospho-beta-D-ribosyl)acetamidine + ATP = 5-amino-1-(5-phospho-beta-D-ribosyl)imidazole + ADP + phosphate + H(+) [RHEA:23032]

Sub-pathway: 5-amino-1-(5-phospho-D-ribosyl)imidazole-4-carboxylate from 5-amino-1-(5-phospho-D-ribosyl)imidazole (N5-CAIR route)
Step 1 of 2: 5-(carboxyamino)imidazole ribonucleotide synthase (EC 6.3.4.18). Genes: purK (Calow_0989, E4Q6X0)
  5-amino-1-(5-phospho-beta-D-ribosyl)imidazole + hydrogencarbonate + ATP = 5-carboxyamino-1-(5-phospho-D-ribosyl)imidazole + ADP + phosphate + 2 H(+) [RHEA:19317]
Step 2 of 2: 5-(carboxyamino)imidazole ribonucleotide mutase (EC 5.4.99.18). Genes: purE (Calow_0990, E4Q6X1)
  5-carboxyamino-1-(5-phospho-D-ribosyl)imidazole + H(+) = 5-amino-1-(5-phospho-D-ribosyl)imidazole-4-carboxylate [RHEA:13193]

Sub-pathway: 5-amino-1-(5-phospho-D-ribosyl)imidazole-4-carboxamide from 5-amino-1-(5-phospho-D-ribosyl)imidazole-4-carboxylate
Step 1 of 2: phosphoribosylaminoimidazolesuccinocarboxamide synthase (EC 6.3.2.6). Genes: purC (Calow_1231, E4Q1Q5)
  5-amino-1-(5-phospho-D-ribosyl)imidazole-4-carboxylate + L-aspartate + ATP = (2S)-2-[5-amino-1-(5-phospho-beta-D-ribosyl)imidazole-4-carboxamido]succinate + ADP + phosphate + 2 H(+) [RHEA:22628]
Step 2 of 2: adenylosuccinate lyase (EC 4.3.2.2). Genes: Calow_0944 (E4Q6S7)
  N(6)-(1,2-dicarboxyethyl)-AMP = fumarate + AMP [RHEA:16853]
  (2S)-2-[5-amino-1-(5-phospho-beta-D-ribosyl)imidazole-4-carboxamido]succinate = 5-amino-1-(5-phospho-beta-D-ribosyl)imidazole-4-carboxamide + fumarate [RHEA:23920]
